Pathway: C5-Branched dibasic acid metabolism - Clostridium bornimense
KEGG pathway clt00660
Organism: Clostridium bornimense (Prokaryotes > Bacteria > Clostridia > Clostridium)
Projected from a reference pathway through KEGG orthologs, so not all of it need apply to this organism.
Class: Metabolism > Carbohydrate metabolism

## Isoleucine biosynthesis, pyruvate => 2-oxobutanoate (module M00535, partly present)
Step 1: Pyruvate => (R)-2-Methylmalate. Reaction R07399. No gene is listed for this step.
Step 2: (R)-2-Methylmalate <=> 2-Methylmaleate. (R)-2-Methylmalate <=> 2-Methylmaleate + H2O (R03896, EC 4.2.1.35). Catalysed by 3-isopropylmalate/(R)-2-methylmalate dehydratase large subunit: leuC (CM240_1441); 3-isopropylmalate/(R)-2-methylmalate dehydratase small subunit: leuD (CM240_1440).
Step 3: 2-Methylmaleate <=> D-erythro-3-Methylmalate. 2-Methylmaleate + H2O <=> D-erythro-3-Methylmalate (R03898, EC 4.2.1.35). Catalysed by 3-isopropylmalate/(R)-2-methylmalate dehydratase large subunit: leuC; 3-isopropylmalate/(R)-2-methylmalate dehydratase small subunit: leuD.
Step 4: D-erythro-3-Methylmalate <=> 2-Oxobutanoate. 2-Oxobutanoate + CO2 + NADH + H+ <=> D-erythro-3-Methylmalate + NAD+ (R00994, EC 1.1.1.85). Catalysed by 3-isopropylmalate dehydrogenase: leuB (CM240_1439).

## Further reactions
Pyruvate => (S)-2-Acetolactate. (S)-2-Acetolactate + CO2 <=> 2 Pyruvate (R00226, EC 2.2.1.6). Catalysed by acetolactate synthase I/II/III large subunit: ilvB1 (CM240_1438), ilvB3 (CM240_1855); acetolactate synthase I/III small subunit: CM240_1443, CM240_1856.
